A KEGG organism pathway
Organism: Spongiibacter taiwanensis (Prokaryotes > Bacteria > other Gammaproteobacteria > Spongiibacter)
The steps and any description are KEGG's general ones. This genome's genes are matched to them by orthology.
Only part of this genome's gene assignments is listed here.

[Genes]
NCG89_05070: exodeoxyribonuclease III [K01142; EC 3.1.11.2]
NCG89_08815: exodeoxyribonuclease III [K01142; EC 3.1.11.2]
NCG89_13195: DNA-3-methyladenine glycosylase I [K01246; EC 3.2.2.20]
ligA (NCG89_16775): NAD-dependent DNA ligase LigA [K01972; EC 6.5.1.2]
polA (NCG89_09475): DNA polymerase I [K02335; EC 2.7.7.7]
mutY (NCG89_08135): A/G-specific adenine glycosylase [K03575; EC 3.2.2.31]
ung (NCG89_02555): uracil-DNA glycosylase [K03648; EC 3.2.2.27]
recJ (NCG89_02310): single-stranded-DNA-specific exonuclease [K07462; EC 3.1.-.-]
mutM (NCG89_11400): bifunctional DNA-formamidopyrimidine glycosylase/DNA-(apurinic or apyrimidinic site) lyase [K10563; EC 3.2.2.23, 4.2.99.18]
nth (NCG89_15715): endonuclease III [K10773; EC 3.2.2.-, 4.2.99.18]

Name of this pathway: Base excision repair - Spongiibacter taiwanensis
KEGG pathway staw03410
Class: Genetic Information Processing > Replication and repair
